4-amino-4-deoxy-alpha-L-arabinose undecaprenyl phosphate biosynthesis in Pectobacterium parmentieri

Class: Glycolipid biosynthesis. Proteins placed by automatic annotation (unreviewed entries).

Sub-pathway: 4-amino-4-deoxy-alpha-L-arabinose undecaprenyl phosphate from UDP-4-deoxy-4-formamido-beta-L-arabinose and undecaprenyl phosphate
Step 1 of 2: undecaprenyl-phosphate 4-deoxy-4-formamido-L-arabinose transferase (EC 2.4.2.53). Genes: arnC (W5S_1257, A0A0H3I3Z0)
  UDP-4-deoxy-4-formamido-beta-L-arabinose + di-trans,octa-cis-undecaprenyl phosphate = 4-deoxy-4-formamido-alpha-L-arabinopyranosyl di-trans,octa-cis-undecaprenyl phosphate + UDP [RHEA:27722]
Step 2 of 2: 4-deoxy-4-formamido-L-arabinose-phosphoundecaprenol deformylase (EC 3.5.1.n3). Genes: arnD (W5S_1259, A0A0H3I0Y9)
  4-deoxy-4-formamido-alpha-L-arabinopyranosyl di-trans,octa-cis-undecaprenyl phosphate + H2O = 4-amino-4-deoxy-alpha-L-arabinopyranosyl di-trans,octa-cis-undecaprenyl phosphate + formate [RHEA:27734]
